A KEGG organism pathway
Organism: Bombilactobacillus bombi (Prokaryotes > Bacteria > Bacilli > Bombilactobacillus)
Projected from a reference pathway through KEGG orthologs, so not all of it need apply to this organism.
Only part of this genome's gene assignments is listed here.

Reactions:
- Prephenate => 3-(4-Hydroxyphenyl)pyruvate. Prephenate + NAD+ <=> 3-(4-Hydroxyphenyl)pyruvate + CO2 + NADH + H+ (R01728, EC 1.3.1.12). Catalysed by prephenate dehydrogenase: DS830_04560.

The pathway described above: Novobiocin biosynthesis - Bombilactobacillus bombi
KEGG pathway lbm00401
Class: Metabolism > Biosynthesis of other secondary metabolites
